MapMan bin: External stimuli response > drought
Species: Anthoceros agrestis
Database: MapMan bin assignment (PLAZA 5.0)
Identifier: 26.5
Parent bin: External stimuli response
Child terms with annotated genes: External stimuli response > drought > stomatal closure signalling (2)

External stimuli response > drought > stomatal closure signalling (2):
AagrBONN_evm.TU.Sc2ySwM_228.4220, AagrBONN_evm.TU.Sc2ySwM_340.20
